Alanine, aspartate and glutamate metabolism - Calditerrivibrio nitroreducens
KEGG pathway cni00250
Organism: Calditerrivibrio nitroreducens (Prokaryotes > Bacteria > Deferribacterota > Calditerrivibrio)
The steps and any description are KEGG's general ones. This genome's genes are matched to them by orthology.
Class: Metabolism > Amino acid metabolism

Reactions
* L-Glutamate <=> Ammonia + 2-Oxoglutarate. L-Glutamate + NAD+ + H2O <=> 2-Oxoglutarate + Ammonia + NADH + H+ (R00243, EC 1.4.1.2). Catalysed by glutamate dehydrogenase: Calni_0731.
* L-Glutamate => L-Glutamine. ATP + L-Glutamate + Ammonia <=> ADP + Orthophosphate + L-Glutamine (R00253, EC 6.3.1.2). Catalysed by glutamine synthetase: Calni_1585.
* L-Glutamine => Ammonia + L-Glutamate. L-Glutamine + H2O <=> L-Glutamate + Ammonia (R00256, EC 3.5.1.2, 6.3.5.5). Catalysed by carbamoyl-phosphate synthase large subunit: Calni_1006; carbamoyl-phosphate synthase small subunit: Calni_0047; phosphoribosylformylglycinamidine synthase subunit PurQ / glutaminase: Calni_1057.
* L-Glutamine => Carbamoyl phosphate. 2 ATP + L-Glutamine + HCO3- + H2O <=> 2 ADP + Orthophosphate + L-Glutamate + Carbamoyl phosphate (R00575, EC 6.3.5.5). Catalysed by carbamoyl-phosphate synthase large subunit: Calni_1006; carbamoyl-phosphate synthase small subunit: Calni_0047.
* L-Glutamine => D-Glucosamine 6-phosphate. L-Glutamine + D-Fructose 6-phosphate <=> L-Glutamate + D-Glucosamine 6-phosphate (R00768, EC 2.6.1.16). Catalysed by glutamine---fructose-6-phosphate transaminase (isomerizing): Calni_0410.
* L-Glutamine => 5-Phosphoribosylamine. 5-Phosphoribosylamine + Diphosphate + L-Glutamate <=> L-Glutamine + 5-Phospho-alpha-D-ribose 1-diphosphate + H2O (R01072, EC 2.4.2.14). Catalysed by amidophosphoribosyltransferase: Calni_1055.
* (S)-1-Pyrroline-5-carboxylate <=> L-Glutamate. (S)-1-Pyrroline-5-carboxylate + NAD+ + 2 H2O <=> L-Glutamate + NADH + H+ (R00707, EC 1.2.1.88). Catalysed by 1-pyrroline-5-carboxylate dehydrogenase: Calni_0885.
* (S)-1-Pyrroline-5-carboxylate <=> L-Glutamate. (S)-1-Pyrroline-5-carboxylate + NADP+ + 2 H2O <=> L-Glutamate + NADPH + H+ (R00708, EC 1.2.1.88). Catalysed by 1-pyrroline-5-carboxylate dehydrogenase: Calni_0885.
* L-Alanine <=> Pyruvate. L-Alanine + 2-Oxoglutarate <=> Pyruvate + L-Glutamate (R00258, EC 2.6.1.2). Catalysed by alanine-synthesizing transaminase: Calni_2049.
* L-Aspartate => Oxaloacetate. L-Aspartate + H2O + Oxygen <=> Oxaloacetate + Ammonia + Hydrogen peroxide (R00357, EC 1.4.3.16). Catalysed by L-aspartate oxidase: Calni_1125.
* L-Aspartate => N6-(1,2-Dicarboxyethyl)-AMP. GTP + IMP + L-Aspartate <=> GDP + Orthophosphate + N6-(1,2-Dicarboxyethyl)-AMP (R01135, EC 6.3.4.4). Catalysed by adenylosuccinate synthase: Calni_0375.
* N6-(1,2-Dicarboxyethyl)-AMP => Fumarate. N6-(1,2-Dicarboxyethyl)-AMP <=> Fumarate + AMP (R01083, EC 4.3.2.2). Catalysed by adenylosuccinate lyase: Calni_0061.
* L-Aspartate => N-Carbamoyl-L-aspartate. Carbamoyl phosphate + L-Aspartate <=> Orthophosphate + N-Carbamoyl-L-aspartate (R01397, EC 2.1.3.2). Catalysed by aspartate carbamoyltransferase catalytic subunit: Calni_0902.
* L-Aspartate => N-(L-Arginino)succinate. ATP + L-Citrulline + L-Aspartate <=> AMP + Diphosphate + N-(L-Arginino)succinate (R01954, EC 6.3.4.5). Catalysed by argininosuccinate synthase: Calni_0743.
* N-(L-Arginino)succinate => Fumarate. N-(L-Arginino)succinate <=> Fumarate + L-Arginine (R01086, EC 4.3.2.1). Catalysed by argininosuccinate lyase: Calni_0255.
